# Protein modification > phosphorylation > TKL protein kinase superfamily > MLK protein kinase families

Organism: Trifolium pratense
Source: MapMan bin assignment (PLAZA 5.0)

Protein modification > phosphorylation > TKL protein kinase superfamily > MLK protein kinase families > protein kinase (MLK-I) (2):
- TPR.G1122
- TPR.G6718

Protein modification > phosphorylation > TKL protein kinase superfamily > MLK protein kinase families > protein kinase (MLK-II) (2):
TPR.G15671, TPR.G40325

Protein modification > phosphorylation > TKL protein kinase superfamily > MLK protein kinase families > protein kinase (MLK-PP2C) (1):
- TPR.G16472

Identifier: 18.4.1.31
Parent bin: Protein modification > phosphorylation > TKL protein kinase superfamily
Child terms with annotated genes: Protein modification > phosphorylation > TKL protein kinase superfamily > MLK protein kinase families > protein kinase (MLK-I) (2); Protein modification > phosphorylation > TKL protein kinase superfamily > MLK protein kinase families > protein kinase (MLK-II) (2); Protein modification > phosphorylation > TKL protein kinase superfamily > MLK protein kinase families > protein kinase (MLK-PP2C) (1)
